Organism: Cucumis sativus L.
Source: MapMan bin assignment (PLAZA 5.0)

Genes assigned to this bin (1):
- CsaV3_3G023700

MapMan bin: Coenzyme metabolism > biotin biosynthesis > biotin:protein ligase
Identifier: 7.6.4
Parent bin: Coenzyme metabolism > biotin biosynthesis
